# Vesicle trafficking > multi-pathway trafficking regulation > vesicle tethering > GARP/EARP complexes

Organism: Cucumis sativus
Source: MapMan bin assignment (MapMan store resource 536)

Vesicle trafficking > multi-pathway trafficking regulation > vesicle tethering > GARP/EARP complexes > component VPS51/UNH (1):
- csav3_7g025080

Vesicle trafficking > multi-pathway trafficking regulation > vesicle tethering > GARP/EARP complexes > component VPS52/POK (1):
- csav3_2g033380

Vesicle trafficking > multi-pathway trafficking regulation > vesicle tethering > GARP/EARP complexes > component VPS53/HIT1 (1):
- csav3_4g032190

Vesicle trafficking > multi-pathway trafficking regulation > vesicle tethering > GARP/EARP complexes > GARP-specific component VPS54 (1):
csav3_6g052920

Vesicle trafficking > multi-pathway trafficking regulation > vesicle tethering > GARP/EARP complexes > EARP-specific component Syndetin-like (1):
csav3_1g014440

Identifier: 22.5.2.8
Parent bin: Vesicle trafficking > multi-pathway trafficking regulation > vesicle tethering
Child terms with annotated genes: Vesicle trafficking > multi-pathway trafficking regulation > vesicle tethering > GARP/EARP complexes > component VPS51/UNH (1); Vesicle trafficking > multi-pathway trafficking regulation > vesicle tethering > GARP/EARP complexes > component VPS52/POK (1); Vesicle trafficking > multi-pathway trafficking regulation > vesicle tethering > GARP/EARP complexes > component VPS53/HIT1 (1); Vesicle trafficking > multi-pathway trafficking regulation > vesicle tethering > GARP/EARP complexes > GARP-specific component VPS54 (1); Vesicle trafficking > multi-pathway trafficking regulation > vesicle tethering > GARP/EARP complexes > EARP-specific component Syndetin-like (1)
